Type II secretion/Type IV pili in Liquorilactobacillus mali LM596

Genome GCF_009184705.1 (Bacilli); 4 of 27 orthologous groups present.

- GspE, Type II secretion system/type IV pilus assembly ATPase GspE/PulE/PilB (COG2804): LM596_RS08705 (WP_235720385.1, 317 aa)
- GspF, Type II secretion system/type IV pilus membrane platform protein GspF/PulF/PilC (COG1459): LM596_RS08700 (WP_003689696.1, 335 aa)
- GspO, Type II secretion system/type IV prepilin peptidase GspO/PulO/PilD (COG1989): LM596_RS01730 (WP_003689454.1, 227 aa)
- GspO, Type II secretion system/type IV prepilin peptidase GspO/PulO/PilD (COG2165): LM596_RS08465 (WP_003691384.1, 143 aa)
Not found in this genome: EpsS (COG6003), FimT (COG4970), GspC (COG3031), GspD (COG1450), GspL (COG4972), GspM (COG3166), GspN (COG6001), GspS (COG6002), ComE (COG4796), PulJ (COG4795), PilO (COG3167), FimV (COG3170), PilA (COG4969), PilE (COG4968), PilF (COG3063), PilJ (COG6004), PilT (COG2805), PilV (COG4967), PilW (COG4966), PilX (COG4726), PilY1 (COG3419), PilX2 (COG6006), PilY2 (COG6005)
